Organism: Vreelandella zhuhanensis. Proteins placed by automatic annotation (unreviewed entries).

Sub-pathway: 5-phospho-alpha-D-ribose 1-diphosphate from D-ribose 5-phosphate (route I)
Step 1 of 1: ribose-phosphate diphosphokinase (EC 2.7.6.1). Genes: prs (GPM19_05695, A0A7X3KPP9)
  D-ribose 5-phosphate + ATP = 5-phospho-alpha-D-ribose 1-diphosphate + AMP + H(+) [RHEA:15609]

Pathway: 5-phospho-alpha-D-ribose 1-diphosphate biosynthesis (metabolic intermediate biosynthesis) in Vreelandella zhuhanensis.
